# ABC transporters - Syntrophus buswellii
KEGG pathway sbus02010
Organism: Syntrophus buswellii (Prokaryotes > Bacteria > Thermodesulfobacteriota > Syntrophus)
Genes are placed on KEGG's reference pathway by orthology. The organism may not use every step.
Only part of this genome's gene assignments is listed here.
Class: Environmental Information Processing > Membrane transport

The ATP-binding cassette (ABC) transporters form one of the largest known protein families, and are widespread in bacteria, archaea, and eukaryotes. They couple ATP hydrolysis to active transport of a wide variety of substrates such as ions, sugars, lipids, sterols, peptides, proteins, and drugs. The structure of a prokaryotic ABC transporter usually consists of three components; typically two integral membrane proteins each having six transmembrane segments, two peripheral proteins that bind and hydrolyze ATP, and a periplasmic (or lipoprotein) substrate-binding protein. Many of the genes for the three components form operons as in fact observed in many bacterial and archaeal genomes. On the other hand, in a typical eukaryotic ABC transporter, the membrane spanning protein and the ATP-binding protein are fused, forming a multi-domain protein with the membrane-spanning domain (MSD) and the nucleotide-binding domain (NBD).

[Interactions and regulation (reference wiring, genes placed by orthology)]
Orthophosphate is linked to pstC (relation type not given).
Lipopolysaccharide is linked to the complex of lptB + lptG (relation type not given).

[Genes]
pstC (ACJ77P_07040): phosphate transport system permease protein [K02037]
pstC (ACJ77P_13710): phosphate transport system permease protein [K02037]
lptB (ACJ77P_06765): lipopolysaccharide export system ATP-binding protein [K06861; EC 7.5.2.5]
lptG (ACJ77P_07185): lipopolysaccharide export system permease protein [K11720]
